Clusters of the STRING functional association network
Organism: Martinezella rhizogenes

Mixed, incl. Imelysin, and CoA hydrolase activity: AQS61310.1, AQS61312.1, AQS62078.1, AQS62872.1, AQS62873.1, AQS62874.1, AQS62875.1, AQS62876.1, AQS62877.1, AQS62878.1, AQS63512.1
Imelysin, and CoA hydrolase activity: AQS62872.1, AQS62873.1, AQS62874.1, AQS62875.1, AQS62877.1
Mixed, incl. alanyl-tRNA aminoacylation, and Amidase activity: AQS63215.1, AQS61974.1, AQS62076.1, AQS62077.1, AQS62080.1
Biosynthesis of unsaturated fatty acids, and Oxidoreductase activity, acting on NAD(P)H, quinone or similar compound as acceptor: AQS61364.1, AQS61365.1, AQS61366.1, AQS61367.1, AQS64430.1
Mixed, incl. PmbA/TldA metallopeptidase domain 1, and Methyltransferase domain: AQS61805.1, AQS61806.1, AQS61807.1, AQS62039.1, tldD, AQS62471.1, AQS62472.1, AQS62473.1, AQS63305.1, AQS65201.1, B0909_15595, AQS63786.1
Mixed, incl. Methyltransferase domain, and Esterase-like activity of phytase: AQS61805.1, AQS61806.1, AQS61807.1, AQS62039.1, AQS65201.1, B0909_15595, AQS63786.1
Mixed, incl. Lytic transglycolase, and tRNA synthetases class I (C) catalytic domain: AQS61858.1, AQS61859.1, metG, AQS61864.1, AQS61865.1, AQS61866.1
PmbA/TldA metallopeptidase domain 1, and Haloacid dehalogenase-like hydrolase: tldD, AQS62471.1, AQS62472.1, AQS62473.1, AQS63305.1
Mixed, incl. Helix_turn_helix, mercury resistance, and Heavy-metal-associated domain: AQS61264.1, AQS61265.1, AQS62091.1, CueR, AQS62099.1, AQS62100.1, AQS62101.1, AQS62314.1, AQS62315.1, AQS62316.1, CueR-2, AQS63270.1, AQS62318.1, AQS62319.1, AQS62363.1, AQS62364.1, AQS62365.1, AQS63273.1, AQS62367.1, AQS62368.1, CadA-2, AQS63281.1, AQS62414.1, AQS62415.1, AQS63282.1, AQS62508.1, B0909_13410, AQS63412.1, AQS63413.1, AQS64163.1, AQS64164.1, AQS64165.1, AQS65264.1, AQS64166.1, AQS64167.1, AQS64168.1, AQS64250.1
Mixed, incl. Helix_turn_helix, mercury resistance, and Heavy-metal-associated domain: AQS62091.1, CueR, AQS62099.1, AQS62100.1, AQS62101.1, AQS62314.1, AQS62315.1, AQS62316.1, CueR-2, AQS63270.1, AQS62318.1, AQS62319.1, AQS62363.1, AQS62364.1, AQS62365.1, AQS63273.1, AQS62367.1, AQS62368.1, CadA-2, AQS62508.1, B0909_13410, AQS63412.1, AQS63413.1, AQS64163.1, AQS64164.1, AQS64165.1, AQS65264.1, AQS64166.1, AQS64167.1, AQS64168.1, AQS64250.1
Mixed, incl. Helix_turn_helix, mercury resistance, and Heavy-metal-associated domain: AQS62091.1, CueR, AQS62099.1, AQS62314.1, AQS62315.1, AQS62316.1, CueR-2, AQS63270.1, AQS62318.1, AQS62319.1, AQS62363.1, AQS62364.1, AQS62365.1, AQS63273.1, AQS62367.1, AQS62368.1, CadA-2, AQS62508.1, AQS64250.1
Helix_turn_helix, mercury resistance, and Heavy-metal-associated domain: AQS62091.1, CueR, AQS62099.1, AQS62314.1, AQS62315.1, AQS62316.1, CueR-2, AQS63270.1, AQS62318.1, AQS62319.1, AQS63273.1, CadA-2, AQS62508.1, AQS64250.1
Heavy-metal-associated domain, and Bacterial antitoxin of ParD toxin-antitoxin type II system and RHH: AQS62314.1, AQS62315.1, AQS62316.1, CueR-2, AQS63270.1
Helix_turn_helix, mercury resistance: CueR, AQS62099.1, AQS63273.1, AQS62508.1, AQS64250.1
Mixed, incl. Cation efflux family, and DJ-1/PfpI family: AQS62363.1, AQS62364.1, AQS62365.1, AQS62367.1, AQS62368.1
Mixed, incl. Copper ion binding, and Outer membrane efflux protein: B0909_13410, AQS63412.1, AQS63413.1, AQS64163.1, AQS64164.1, AQS64165.1, AQS65264.1, AQS64166.1, AQS64167.1, AQS64168.1
Mixed, incl. Outer membrane efflux protein, and Multicopper oxidase: AQS64165.1, AQS65264.1, AQS64166.1, AQS64167.1, AQS64168.1
Mixed, incl. ParE toxin of type II toxin-antitoxin system, parDE, and Voltage-gated channel activity: AQS61264.1, AQS61265.1, AQS63281.1, AQS62414.1, AQS62415.1, AQS63282.1
Mixed, incl. Transglutaminase/protease-like homologues, and Viral process: AQS61060.1, AQS61061.1, AQS61062.1, AQS61063.1, AQS63099.1, AQS61359.1, AQS61360.1, AQS61718.1, AQS61719.1, AQS61720.1, B0909_05715, AQS61803.1, AQS61804.1, AQS62070.1, AQS62072.1, AQS62446.1, AQS62447.1, AQS62453.1, AQS62552.1, AQS62553.1, AQS62554.1, AQS62555.1, AQS63440.1, AQS63441.1, repA, RepB, AQS64271.1, AQS64425.1, AQS64426.1, AQS64427.1
Mixed, incl. Transglutaminase/protease-like homologues, and Domain of unknown function DUF403: AQS61060.1, AQS61061.1, AQS61062.1, AQS61063.1, AQS63099.1, AQS61359.1, AQS61360.1, AQS62070.1, AQS62072.1, AQS62453.1, AQS62552.1, AQS62553.1, AQS62554.1, AQS62555.1, AQS64425.1, AQS64426.1, AQS64427.1
Mixed, incl. Domain of unknown function DUF403, and Circularly permuted ATP-grasp type 2: AQS61060.1, AQS61061.1, AQS61062.1, AQS61063.1, AQS63099.1
Mixed, incl. Riboflavin metabolic process, and Pyrimidine metabolism: der, AQS61112.1, AQS61315.1, AQS61316.1, RibB, folE, AQS61587.1, AQS61600.1, scpB, coaD, pyrG, DusA, AQS61861.1, ispDF, FolK, FolB, FolP, ribH, AQS62114.1, RibD, nrdR, ndk, gmk, AQS62174.1, MltG, AQS62438.1, AQS62455.1, ispH, ribB, xseB, dxs, rsmD, AQS62533.1, AQS62536.1, AQS62579.1, AQS63313.1, AQS62586.1, AQS62741.1, AQS62845.1, coaBC, prfC, AQS62848.1, AQS62894.1, nrdF, nrdE, NrdI, NrdH, cmk
Mixed, incl. Toll Like Receptor 5 (TLR5) Cascade, and Acetyltransferase (GNAT) domain: AQS61359.1, AQS61360.1, AQS62070.1, AQS62072.1, AQS62555.1
Mixed, incl. Riboflavin metabolic process, and Terpenoid backbone biosynthesis: der, RibB, folE, AQS61600.1, scpB, coaD, ispDF, FolK, FolB, FolP, ribH, AQS62114.1, RibD, nrdR, gmk, AQS62174.1, MltG, AQS62438.1, ispH, ribB, xseB, dxs, rsmD, AQS62533.1, AQS62536.1, AQS62579.1, AQS63313.1, AQS62586.1, AQS62894.1, cmk
Mixed, incl. Viral process, and Plasmid maintenance: AQS61718.1, AQS61719.1, AQS61720.1, B0909_05715, AQS61803.1, AQS61804.1, AQS62446.1, AQS62447.1, AQS63440.1, AQS63441.1, repA, RepB, AQS64271.1
Mixed, incl. Plasmid maintenance, and Viral process: AQS63440.1, AQS63441.1, repA, RepB, AQS64271.1
Mixed, incl. Riboflavin metabolic process, and Isoprene biosynthesis: RibB, folE, coaD, ispDF, FolK, FolB, FolP, ribH, AQS62114.1, RibD, nrdR, ispH, ribB, xseB, dxs, AQS62536.1, AQS62579.1, AQS63313.1, AQS62586.1, AQS62894.1
Riboflavin metabolic process, and Folic acid metabolic process: RibB, folE, coaD, FolK, FolB, FolP, ribH, AQS62114.1, RibD, nrdR, ribB, AQS62536.1, AQS62579.1
Mixed, incl. Entry into host, and Amidase activity: AQS61718.1, AQS61719.1, AQS61720.1, B0909_05715, AQS61803.1, AQS61804.1
Mixed, incl. 3-demethylubiquinol-n 3-O-methyltransferase activity, and Zinc-uptake complex component A periplasmic: AQS61840.1, znuC, znuB, AQS61843.1, dksA, AQS62221.1, AQS65211.1, AQS65212.1, AQS63759.1, AQS63760.1, AQS63761.1, AQS64620.1, AQS64621.1, AQS64622.1, AQS65009.1, AQS65010.1, AQS65367.1, AQS65011.1
Mixed, incl. 3-demethylubiquinol-n 3-O-methyltransferase activity, and Zinc-uptake complex component A periplasmic: AQS61840.1, znuC, znuB, AQS61843.1, AQS62221.1, AQS65212.1, AQS63759.1, AQS63760.1, AQS63761.1, AQS65010.1, AQS65367.1, AQS65011.1
3-demethylubiquinol-n 3-O-methyltransferase activity, and Zinc-uptake complex component A periplasmic: AQS65212.1, AQS63759.1, AQS63760.1, AQS63761.1, AQS65010.1, AQS65367.1, AQS65011.1
Zinc ion transport, and ABC transporter, TroCD-like: AQS61840.1, znuC, znuB, AQS61843.1, AQS62221.1
Cobalamin synthesis protein cobW C-terminal domain, and Beta-lactamase enzyme family: dksA, AQS64620.1, AQS64621.1, AQS64622.1, AQS65009.1
Riboflavin metabolism: RibB, ribH, AQS62114.1, RibD, ribB
Mostly uncharacterized, incl. Integral membrane protein TerC family, and SNARE associated Golgi protein: AQS61193.1, B0909_02130, AQS61219.1, AQS61220.1, AQS61226.1, AQS61374.1, B0909_03180, AQS62006.1, AQS63218.1, AQS62073.1, AQS62074.1, AQS62075.1, AQS62268.1, AQS63293.1, AQS62502.1, AQS63904.1, AQS63905.1, AQS63906.1
Mixed, incl. Integral membrane protein TerC family, and SNARE associated Golgi protein: AQS61193.1, B0909_02130, AQS61219.1, AQS61220.1, AQS61374.1, B0909_03180, AQS63293.1, AQS62502.1, AQS63904.1, AQS63905.1, AQS63906.1
Mixed, incl. CorA-like Mg2+ transporter protein, and Uncharacterized protein conserved in bacteria (DUF2188): AQS61193.1, B0909_02130, AQS61219.1, AQS61220.1, AQS63293.1, AQS62502.1
Integral membrane protein TerC family, and SNARE associated Golgi protein: AQS61374.1, B0909_03180, AQS63904.1, AQS63905.1, AQS63906.1
Mixed, incl. Protein of unknown function (DUF2934), and N-acylglucosamine 2-epimerase (GlcNAc 2-epimerase): AQS61226.1, AQS62006.1, AQS63218.1, AQS62073.1, AQS62074.1, AQS62075.1, AQS62268.1
